# Carbon fixation in photosynthetic organisms - Mariniplasma anaerobium
KEGG pathway manr00710
Organism: Mariniplasma anaerobium (Prokaryotes > Bacteria > Mycoplasmatota > Mariniplasma)
Derived from the reference map by orthology, which does not show that the pathway is active here.
Class: Metabolism > Energy metabolism

Reductive pentose phosphate cycle (Calvin cycle) (module M00165, partly present):
Step 1: CO2 + D-Ribulose 1,5-bisphosphate => 3-Phospho-D-glycerate. Reaction R00024. No gene is listed for this step.
Step 2: 3-Phospho-D-glycerate => 3-Phospho-D-glyceroyl phosphate. ATP + 3-Phospho-D-glycerate <=> ADP + 3-Phospho-D-glyceroyl phosphate (R01512, EC 2.7.2.3). Catalysed by phosphoglycerate kinase: pgk (MPAN_014620).
Step 3: 3-Phospho-D-glyceroyl phosphate => D-Glyceraldehyde 3-phosphate. D-Glyceraldehyde 3-phosphate + Orthophosphate + NAD+ <=> 3-Phospho-D-glyceroyl phosphate + NADH + H+ (R01061, EC 1.2.1.12). Catalysed by glyceraldehyde 3-phosphate dehydrogenase (phosphorylating): MPAN_014340.
Step 4: D-Glyceraldehyde 3-phosphate <=> Glycerone phosphate (R01015, EC 5.3.1.1). Catalysed by triosephosphate isomerase (TIM): tpiA (MPAN_014590).
Step 5: D-Glyceraldehyde 3-phosphate + Glycerone phosphate => D-Fructose 1,6-bisphosphate. D-Fructose 1,6-bisphosphate <=> Glycerone phosphate + D-Glyceraldehyde 3-phosphate (R01068, EC 4.1.2.13). Catalysed by fructose-bisphosphate aldolase, class II: MPAN_017410.
Step 6: D-Fructose 1,6-bisphosphate => D-Fructose 6-phosphate. Reaction R00762. No gene is listed for this step.
Step 7: D-Fructose 6-phosphate + D-Glyceraldehyde 3-phosphate <=> D-Erythrose 4-phosphate + D-Xylulose 5-phosphate (R01067, EC 2.2.1.1). Catalysed by transketolase: tkt (MPAN_002060).
Step 8: D-Erythrose 4-phosphate + Glycerone phosphate => Sedoheptulose 1,7-bisphosphate. Sedoheptulose 1,7-bisphosphate <=> Glycerone phosphate + D-Erythrose 4-phosphate (R01829, EC 4.1.2.13). Catalysed by fructose-bisphosphate aldolase, class II: MPAN_017410.
Step 9: From the product of step 7: D-Erythrose 4-phosphate + D-Fructose 6-phosphate => Sedoheptulose 7-phosphate + D-Glyceraldehyde 3-phosphate. Reaction R08575. No gene is listed for this step.
Step 10: From the product of step 8: Sedoheptulose 1,7-bisphosphate => Sedoheptulose 7-phosphate. Reaction R01845. No gene is listed for this step.
Step 11: Sedoheptulose 7-phosphate + D-Glyceraldehyde 3-phosphate <=> D-Ribose 5-phosphate + D-Xylulose 5-phosphate (R01641, EC 2.2.1.1). Catalysed by transketolase: tkt.
Step 12: D-Ribose 5-phosphate <=> D-Ribulose 5-phosphate (R01056, EC 5.3.1.6). Catalysed by ribose 5-phosphate isomerase B: MPAN_003310.
Step 13: From the product of step 11: D-Xylulose 5-phosphate => D-Ribulose 5-phosphate. D-Ribulose 5-phosphate <=> D-Xylulose 5-phosphate (R01529, EC 5.1.3.1). Catalysed by ribulose-phosphate 3-epimerase: rpe (MPAN_013060).
Step 14: D-Ribulose 5-phosphate => D-Ribulose 1,5-bisphosphate. Reaction R01523. No gene is listed for this step.

Further reactions:
  Pyruvate => Phosphoenolpyruvate. ATP + Pyruvate + Orthophosphate <=> AMP + Phosphoenolpyruvate + Diphosphate (R00206, EC 2.7.9.1). Catalysed by pyruvate, orthophosphate dikinase: ppdK (MPAN_003980).
